Chromatin organisation > post-translational histone modification > histone lysine methylation > COMPASS histone trimethylation complex > component RBL
Secale cereale, MapMan bin assignment (PLAZA 5.0)

Identifier: 12.3.3.1.2
Parent bin: Chromatin organisation > post-translational histone modification > histone lysine methylation > COMPASS histone trimethylation complex

Genes assigned to this bin (1):
- GWHGASIY038062
